# BNIP3L
Organism: Homo sapiens
Evidence: text mining, prediction, high-throughput screens or automatic expansion of pathway diagrams; not curated as such by hand
Identifier: O60238
Protein name: BCL2/adenovirus E1B 19 kDa protein-interacting protein 3-like

Text-mined or predicted regulation:
EPAS1 (Endothelial PAS domain-containing protein 1) regulates transcription of BNIP3L [PAZAR, DoRothEA confidence D; PMID 20061373]
Transcription factors without a cited paper, each regulates transcription of BNIP3L: CEBPA, CTCF, E2F1, E2F4, EGR1, ESR1, ETS1, FOS, FOXA1, GATA2, GATA3, HNF4A, MITF, PRDM14, STAT1, TFAP2C [PAZAR, DoRothEA confidence D]; JUND [ENCODE-distal]; SPI1 [HOCOMOCO, PAZAR, DoRothEA confidence C]; TAL1 [ENCODE-proximal, PAZAR, DoRothEA confidence D]; USF2 [ReMap, DoRothEA confidence D]